# Biosynthesis of various alkaloids - Burkholderia dolosa
KEGG pathway bdl00996
Organism: Burkholderia dolosa (Prokaryotes > Bacteria > Betaproteobacteria > Burkholderia)
Projected from a reference pathway through KEGG orthologs, so not all of it need apply to this organism.
Class: Metabolism > Biosynthesis of other secondary metabolites

Reactions
Feruloyl-CoA => 4-Hydroxy-3-methoxyphenyl-beta-hydroxypropanoyl-CoA. Feruloyl-CoA + H2O <=> 4-Hydroxy-3-methoxyphenyl-beta-hydroxypropanoyl-CoA (R05772, EC 4.1.2.61). Catalysed by feruloyl-CoA hydratase/lyase: AK34_5013.
4-Hydroxy-3-methoxyphenyl-beta-hydroxypropanoyl-CoA <=> 4-Hydroxy-3-methoxy-benzaldehyde + Acetyl-CoA (R05773, EC 4.1.2.61). Catalysed by feruloyl-CoA hydratase/lyase: AK34_5013.
